Xyloglucan biosynthesis

Organism: Arabidopsis lyrata
Source: Plant Reactome R-ALY-5655101; GO: xyloglucan biosynthetic process (GO:0009969)

Inferred computationally, by protein orthology, from the curated rice pathway; names of forms and residue numbers follow that pathway's proteins.

Part of: Carbohydrate metabolism

Steps (the source gives no order; links and order are inferred where one step's product is used by another):

Reaction 1: (1->4)-beta-D-glucan + UDP-xyl -> GXGG xyloglucan + UDP
Equation: (1->4)-beta-D-glucan + UDP-Xyl => GXGG xyloglucan + UDP
Compartment: Golgi lumen
Where:
  UDP-Xyl = UDP-alpha-D-xylose(2-)
  GXGG xyloglucan = GXGG xylogulcan
Leads to: step 2

Reaction 2: UDP-xyl + GXGG xyloglucan -> XXXG xyloglucan + UDP
Equation: 2 UDP-Xyl + GXGG xyloglucan => XXXG xyloglucan + 2 H+ + 2 UDP
Compartment: Golgi lumen
Enzyme or catalyst: Xyloglucan Xylosyl transferase, xyloglucan 6-xylosyltransferase activity (EC 2.4.2.39)
Where:
  XXXG xyloglucan = XXXG xylogulcan
  Xyloglucan Xylosyl transferase = any of Homologues of Xyloglucan Xylosyl transferase (LOC_Os02g49140), Homologues of Xyloglucan Xylosyl transferase (LOC_Os12g05380)
  Homologues of Xyloglucan Xylosyl transferase (LOC_Os02g49140) = any of LOC9303008, fgenesh2_kg.4__212__AT2G22900.1
  Homologues of Xyloglucan Xylosyl transferase (LOC_Os12g05380) = any of fgenesh1_pm.C_scaffold_1001597, LOC9307358, LOC9325037
Leads to: step 3

Reaction 3: XXXG xyloglucan + UDP-Gal -> XXLG xyloglucan + UDP
Equation: XXXG xyloglucan + UDP-Gal => XXLG xyloglucan + UDP
Compartment: Golgi lumen
Enzyme or catalyst: LOC9320264, hexosyltransferase activity (EC 2.4.1)
Where:
  UDP-Gal = UDP-alpha-D-galactose(2-)
  XXLG xyloglucan = XXLG xylogulcan

Reaction 4: XLLG xyloglucan + GDP-fuc -> XLFG xyloglucan + GDP
Equation: XLLG xyloglucan + GDP-Fuc => XLFG xyloglucan + GDP + H+
Compartment: Golgi lumen
Enzyme or catalyst: alpha-1,2-fucosyltransferase, 3-galactosyl-N-acetylglucosaminide 4-alpha-L-fucosyltransferase activity (EC 2.4.1.65)
Where:
  XLLG xyloglucan = XLLG xylogulcan
  GDP-Fuc = GDP-beta-L-fucose(2-)
  XLFG xyloglucan = XLFG xylogulcan
  alpha-1,2-fucosyltransferase = any of Homologues of alpha-1,2-fucosyltransferase (LOC_Os02g52640), LOC9320264
  Homologues of alpha-1,2-fucosyltransferase (LOC_Os02g52640) = any of Al_scaffold_0001_1456, LOC9322025, fgenesh2_kg.5__218__AT2G03210.1, Al_scaffold_0001_1457, LOC9322024, LOC9312939, Al_scaffold_0002_2143

Members (13): Al_scaffold_0001_1456, Al_scaffold_0001_1457, Al_scaffold_0002_2143, LOC9303008, LOC9307358, LOC9312939, LOC9320264, LOC9322024, LOC9322025, LOC9325037, fgenesh1_pm.C_scaffold_1001597, fgenesh2_kg.4__212__AT2G22900.1, fgenesh2_kg.5__218__AT2G03210.1